EMBL GEMs Actinomadura kijaniata NBRC 14229: Amino acids and related molecules
Organism: Actinomadura kijaniata NBRC 14229
9 reactions and 7 genes.
The model file names no subsystems; reactions are grouped by the subsystem or pathway that their identifiers have in BiGG, VMH, KEGG or MetaCyc, so a group may be only a fragment of its pathway.

1. Arginase (ARGN_1), EC 3.5.3.1
   L-Arginine + H2O => Urea + L Ornithine  (cytosol)
   Genes: WP_084000542.1

2. Ornithine transaminase (ORNTA_1), EC 2.6.1.13
   2-Oxoglutarate + L Ornithine => L-Glutamate + L-Glutamate 5-semialdehyde  (cytosol)
   Genes: WP_067831269.1

3. D alanyl aminopeptidase (DAAOP), EC 3.4.13.22
   D-Alanyl-D-alanine + H2O => 2 D-Alanine  (extracellular space)
   Genes: WP_067819028.1

4. Dihydroxy acid dehydratase  2 3 dihydroxy 3 methylpentanoate (DHAD3)
   (R)-2,3-Dihydroxy-3-methylpentanoate => H2O + R 2 Oxo 3 methylpentanoate  (cytosol)

5. Isoleucine dehydrogenase (ILEDHr), EC 1.4.1.20, 1.4.1.9
   H2O + L-Isoleucine + NAD+ <=> H+ + NADH + Ammonium + R 2 Oxo 3 methylpentanoate  (cytosol)
   Genes: WP_067827158.1

6. Gamma glutamyltransferase (GGTAe2), EC 3.4.19, 3.4.19.13
   Reduced glutathione + H2O <=> Cys-Gly + L-Glutamate  (extracellular space)
   Genes: WP_067825100.1

7. Imidazolonepropionase (IZPN_1), EC 3.5.2, 3.5.2.7
   H2O + 4-Imidazolone-5-propanoate => N-Formimidoyl-L-glutamate  (cytosol)
   Genes: WP_067819097.1

8. 5 deoxyribos 5 ylhomocysteinase (RHCYS), EC 4.4.1.21
   H2O + S-Ribosyl-L-homocysteine => L-Homocysteine + D-Ribose  (cytosol)

9. Tryptophanase  L cysteine (TRPAS1), EC 4.4.1.1, 4.4.1.28, 4.4.1.8
   L-Cysteine + H2O => H+ + Hydrogen sulfide + Ammonium + Pyruvate  (cytosol)
   Genes: WP_067818016.1